One subsystem of EMBL GEMs Brochothrix campestris FSL F6 1037, a genome-scale metabolic model of Brochothrix campestris FSL F6 1037: 4 reactions and 4 genes.
The model file names no subsystems; reactions are grouped by the subsystem or pathway that their identifiers have in BiGG, VMH, KEGG or MetaCyc, so a group may be only a fragment of its pathway.

1. Adenylate kinase (Inorganic triphosphate), EC 2.7.4.3
   AMP + Inorganic triphosphate <=> ADP + Diphosphate  (cytosol)
   Genes: WP_035313836.1

2. CMP deaminase, EC 3.5.4.12
   CMP + H+ + H2O => Ammonium + UMP  (cytosol)
   Genes: WP_035315596.1

3. CTP synthase  NH3, EC 6.3.4.2
   ATP + Ammonium + UTP => ADP + CTP + 2 H+ + Phosphate  (cytosol)
   Genes: WP_035314429.1

4. 5-Methylcytosine aminohydrolase, EC 3.5.4.1
   H+ + H2O + 5-Methylcytosine <=> Ammonium + Thymine  (cytosol)
   Genes: WP_035315433.1

Genes: WP_035313836.1, WP_035315596.1, WP_035314429.1, WP_035315433.1

Subsystem: Nucleotide Metabolism